A KEGG organism pathway
Organism: Kitasatospora cathayae (Prokaryotes > Bacteria > Actinomycetota > Kitasatospora)
Genes are placed on KEGG's reference pathway by orthology. The organism may not use every step.
Only part of this genome's gene assignments is listed here.

## Reactions
* 7,9,12-Octaketide intermediate 1 => 7,9,12-Octaketide intermediate 2. 7,9,12-Octaketide intermediate 1 + NADPH + H+ <=> 7,9,12-Octaketide intermediate 2 + NADP+ (R09262, EC 1.1.1.-). Catalysed by ketoreductase: fabG (O1G21_22150).
* 18-Carbamoyl-3,5,7,9,11,13,15,17-octaoxooctadecanoyl-[acp] => C-9 Reduced nonaketamide. 18-Carbamoyl-3,5,7,9,11,13,15,17-octaoxooctadecanoyl-[acp] + NADPH + H+ <=> C-9 Reduced nonaketamide + NADP+ (R06642, EC 1.1.1.-). Catalysed by ketoreductase: fabG.
* 7,9,12-Decaketide intermediate 1 => 7,9,12-Decaketide intermediate 2. 7,9,12-Decaketide intermediate 1 + NADPH + H+ <=> 7,9,12-Decaketide intermediate 2 + NADP+ (R09263, EC 1.1.1.-). Catalysed by ketoreductase: fabG.
* Links 7,9,12-Decaketide intermediate 4 and 7,9,12-Decaketide intermediate 5. 7,9,12-Decaketide intermediate 4 + NADPH + H+ <=> 7,9,12-Decaketide intermediate 5 + NADP+ (R09264, EC 1.1.1.-). Catalysed by ketoreductase: fabG.

Name of this pathway: Biosynthesis of type II polyketide backbone - Kitasatospora cathayae
KEGG pathway kch01056
Class: Metabolism > Metabolism of terpenoids and polyketides
